Pathway: beta-Alanine metabolism - Brevundimonas pondensis
KEGG pathway bpon00410
Organism: Brevundimonas pondensis (Prokaryotes > Bacteria > Alphaproteobacteria > Brevundimonas)
The steps and any description are KEGG's general ones. This genome's genes are matched to them by orthology.
Class: Metabolism > Metabolism of other amino acids

Reactions:
* Propenoyl-CoA <=> 3-Hydroxypropionyl-CoA. 3-Hydroxypropionyl-CoA <=> Propenoyl-CoA + H2O (R03045, EC 4.2.1.17). Catalysed by 3-hydroxyacyl-CoA dehydrogenase / enoyl-CoA hydratase / 3-hydroxybutyryl-CoA epimerase: IFE19_00375.
* 3-Oxopropanoate => Acetyl-CoA. 3-Oxopropanoate + CoA + NAD+ <=> Acetyl-CoA + CO2 + NADH + H+ (R00705, EC 1.2.1.18, 1.2.1.27). Catalysed by malonate-semialdehyde dehydrogenase (acetylating) / methylmalonate-semialdehyde dehydrogenase: IFE19_11185.
* 3-Oxopropanoate => Acetyl-CoA. 3-Oxopropanoate + CoA + NADP+ <=> Acetyl-CoA + CO2 + NADPH + H+ (R00706, EC 1.2.1.18). Catalysed by malonate-semialdehyde dehydrogenase (acetylating) / methylmalonate-semialdehyde dehydrogenase: IFE19_11185.
* 3-Oxopropanoate <=> beta-Alanine. L-Alanine + 3-Oxopropanoate <=> Pyruvate + beta-Alanine (R00907, EC 2.6.1.18). Catalysed by beta-alanine--pyruvate transaminase: IFE19_04710.
* 3-Aminopropanal => beta-Alanine. 3-Aminopropanal + NAD+ + H2O <=> beta-Alanine + NADH + H+ (R00904, EC 1.2.1.3). Catalysed by aldehyde dehydrogenase (NAD+): IFE19_04740.
* 4-Aminobutyraldehyde => 4-Aminobutanoate. 4-Aminobutyraldehyde + NAD+ + H2O <=> 4-Aminobutanoate + NADH + H+ (R02549, EC 1.2.1.3). Catalysed by aldehyde dehydrogenase (NAD+): IFE19_04740.
